Organism: Homo sapiens

Components:
AKAP3 (A-kinase anchor protein 3, UniProt O75969)
PRKAR1A (cAMP-dependent protein kinase type I-alpha regulatory subunit, UniProt P10644)
GPR161 (G protein-coupled receptor 161, UniProt Q8N6U8)
AKAP19 (A-kinase anchoring protein 19, UniProt Q9BSF0)
SCN11A (Sodium channel protein type 11 subunit alpha, UniProt Q9UI33)
PALM2AKAP2 (PALM2-AKAP2 fusion protein, UniProt Q9Y2D5)

hu.MAP: huMAP3_06823.1
Evidence: machine learning method evidence used in automatic assertion (ECO:0008004)

Complex: Predicted complex AKAP19-AKAP3-GPR161-PALM2AKAP2 and others
Complex Portal accession: CPX-19361